D-galactonate degradation in Stenotrophomonas chelatiphaga

Class: Carbohydrate acid metabolism. Proteins placed by automatic annotation (unreviewed entries).

Sub-pathway: D-glyceraldehyde 3-phosphate and pyruvate from D-galactonate
Step 1 of 3: galactonate dehydratase (EC 4.2.1.6). Genes: dgoD (ABB28_13215, A0A0R0D3I5)
  D-galactonate = 2-dehydro-3-deoxy-D-galactonate + H2O [RHEA:18649]
